Protein modification > phosphorylation > TKL protein kinase superfamily > LRR-XIII protein kinase families > protein kinase (LRR-XIIIa)
Capsicum annuum, MapMan bin assignment (PLAZA 5.0)

Identifier: 18.4.1.13.1
Parent bin: Protein modification > phosphorylation > TKL protein kinase superfamily > LRR-XIII protein kinase families

Genes assigned to this bin (4):
- CAN.G1214.5
- CAN.G375.62
- CAN.G561.15
- CAN.G999.23
